Beta-alanine biosynthesis II

Organism: Lolium perenne
Source: Plant Reactome R-LPR-1119445; GO: obsolete beta-alanine biosynthetic process via 3-hydroxypropionate (GO:0033395)

Inferred computationally, by protein orthology, from the curated rice pathway; names of forms and residue numbers follow that pathway's proteins.

Part of: Amino acid biosynthesis

Steps (the source gives no order; links and order are inferred where one step's product is used by another):

(1) FAD+propionyl-CoA->FADH2+Aacrylyl-CoA
Equation: FAD + PROP-CoA => FADH2 + acryloyl-CoA
Takes place in: mitochondrial matrix
Enzyme or catalyst: LOC127295278, oxidoreductase activity, acting on the CH-CH group of donors (EC 1.3)
Where:
  PROP-CoA = propionyl-CoA(4-)
Followed by: step 2

(2) acrylyl-CoA+H2O->3-hydroxypropionyl-CoA
Equation: acryloyl-CoA + H2O => 3-hydroxypropionyl-CoA
Takes place in: mitochondrial matrix
Enzyme or catalyst: KYUSg_chr4.38514, enoyl-CoA hydratase activity (EC 4.2.1.17)
Where:
  3-hydroxypropionyl-CoA = 3-hydroxypropanoyl-CoA

Participating genes (2): KYUSg_chr4.38514, LOC127295278